gene20756-v1.0-hybrid targets (part 2 of 2)
Fragaria vesca, PlantRegMap

Method: promoter scan with the factor's binding motif, no further support

Genes with the motif in their promoter, continued:
gene17102-v1.0-hybrid, gene17114-v1.0-hybrid, gene17134-v1.0-hybrid, gene17140-v1.0-hybrid, gene17149-v1.0-hybrid, gene17168-v1.0-hybrid, gene17169-v1.0-hybrid, gene17196-v1.0-hybrid, gene17231-v1.0-hybrid, gene17239-v1.0-hybrid, gene17285-v1.0-hybrid, gene17286-v1.0-hybrid, gene17291-v1.0-hybrid, gene17308-v1.0-hybrid, gene17309-v1.0-hybrid, gene17318-v1.0-hybrid, gene17338-v1.0-hybrid, gene17372-v1.0-hybrid, gene17383-v1.0-hybrid, gene17388-v1.0-hybrid, gene17392-v1.0-hybrid, gene17430-v1.0-hybrid, gene17450-v1.0-hybrid, gene17460-v1.0-hybrid, gene17461-v1.0-hybrid,
gene17473-v1.0-hybrid, gene17474-v1.0-hybrid, gene17477-v1.0-hybrid, gene17481-v1.0-hybrid, gene17498-v1.0-hybrid, gene17550-v1.0-hybrid, gene17552-v1.0-hybrid, gene17578-v1.0-hybrid, gene17626-v1.0-hybrid, gene17641-v1.0-hybrid, gene17670-v1.0-hybrid, gene17672-v1.0-hybrid, gene17700-v1.0-hybrid, gene17738-v1.0-hybrid, gene17763-v1.0-hybrid, gene17768-v1.0-hybrid, gene17823-v1.0-hybrid, gene17830-v1.0-hybrid, gene17841-v1.0-hybrid, gene17899-v1.0-hybrid, gene17915-v1.0-hybrid, gene17930-v1.0-hybrid, gene17937-v1.0-hybrid, gene17950-v1.0-hybrid, gene17963-v1.0-hybrid,
gene17964-v1.0-hybrid, gene17968-v1.0-hybrid, gene17981-v1.0-hybrid, gene18005-v1.0-hybrid, gene18009-v1.0-hybrid, gene18023-v1.0-hybrid, gene18055-v1.0-hybrid, gene18056-v1.0-hybrid, gene18071-v1.0-hybrid, gene18081-v1.0-hybrid, gene18084-v1.0-hybrid, gene18098-v1.0-hybrid, gene18119-v1.0-hybrid, gene18126-v1.0-hybrid, gene18154-v1.0-hybrid, gene18155-v1.0-hybrid, gene18177-v1.0-hybrid, gene18182-v1.0-hybrid, gene18185-v1.0-hybrid, gene18202-v1.0-hybrid, gene18220-v1.0-hybrid, gene18221-v1.0-hybrid, gene18222-v1.0-hybrid, gene18255-v1.0-hybrid, gene18257-v1.0-hybrid,
gene18290-v1.0-hybrid, gene18302-v1.0-hybrid, gene18312-v1.0-hybrid, gene18315-v1.0-hybrid, gene18347-v1.0-hybrid, gene18349-v1.0-hybrid, gene18380-v1.0-hybrid, gene18384-v1.0-hybrid, gene18386-v1.0-hybrid, gene18409-v1.0-hybrid, gene18422-v1.0-hybrid, gene18429-v1.0-hybrid, gene18430-v1.0-hybrid, gene18446-v1.0-hybrid, gene18450-v1.0-hybrid, gene18462-v1.0-hybrid, gene18473-v1.0-hybrid, gene18492-v1.0-hybrid, gene18506-v1.0-hybrid, gene18521-v1.0-hybrid, gene18532-v1.0-hybrid, gene18536-v1.0-hybrid, gene18555-v1.0-hybrid, gene18566-v1.0-hybrid, gene18594-v1.0-hybrid,
gene18615-v1.0-hybrid, gene18630-v1.0-hybrid, gene18652-v1.0-hybrid, gene18655-v1.0-hybrid, gene18682-v1.0-hybrid, gene18696-v1.0-hybrid, gene18710-v1.0-hybrid, gene18715-v1.0-hybrid, gene18725-v1.0-hybrid, gene18756-v1.0-hybrid, gene18799-v1.0-hybrid, gene18800-v1.0-hybrid, gene18804-v1.0-hybrid, gene18805-v1.0-hybrid, gene18818-v1.0-hybrid, gene18843-v1.0-hybrid, gene18850-v1.0-hybrid, gene18873-v1.0-hybrid, gene18880-v1.0-hybrid, gene18886-v1.0-hybrid, gene18909-v1.0-hybrid, gene18913-v1.0-hybrid, gene18914-v1.0-hybrid, gene18931-v1.0-hybrid, gene18935-v1.0-hybrid,
gene18977-v1.0-hybrid, gene18997-v1.0-hybrid, gene18998-v1.0-hybrid, gene19037-v1.0-hybrid, gene19088-v1.0-hybrid, gene19093-v1.0-hybrid, gene19116-v1.0-hybrid, gene19118-v1.0-hybrid, gene19133-v1.0-hybrid, gene19164-v1.0-hybrid, gene19173-v1.0-hybrid, gene19186-v1.0-hybrid, gene19267-v1.0-hybrid, gene19270-v1.0-hybrid, gene19295-v1.0-hybrid, gene19296-v1.0-hybrid, gene19314-v1.0-hybrid, gene19335-v1.0-hybrid, gene19349-v1.0-hybrid, gene19371-v1.0-hybrid, gene19447-v1.0-hybrid, gene19475-v1.0-hybrid, gene19488-v1.0-hybrid, gene19490-v1.0-hybrid, gene19493-v1.0-hybrid,
gene19509-v1.0-hybrid, gene19512-v1.0-hybrid, gene19523-v1.0-hybrid, gene19545-v1.0-hybrid, gene19570-v1.0-hybrid, gene19571-v1.0-hybrid, gene19591-v1.0-hybrid, gene19598-v1.0-hybrid, gene19608-v1.0-hybrid, gene19619-v1.0-hybrid, gene19627-v1.0-hybrid, gene19628-v1.0-hybrid, gene19633-v1.0-hybrid, gene19657-v1.0-hybrid, gene19666-v1.0-hybrid, gene19670-v1.0-hybrid, gene19674-v1.0-hybrid, gene19702-v1.0-hybrid, gene19703-v1.0-hybrid, gene19725-v1.0-hybrid, gene19730-v1.0-hybrid, gene19733-v1.0-hybrid, gene19744-v1.0-hybrid, gene19748-v1.0-hybrid, gene19757-v1.0-hybrid,
gene19761-v1.0-hybrid, gene19795-v1.0-hybrid, gene19815-v1.0-hybrid, gene19853-v1.0-hybrid, gene19855-v1.0-hybrid, gene19878-v1.0-hybrid, gene19882-v1.0-hybrid, gene19888-v1.0-hybrid, gene19895-v1.0-hybrid, gene19923-v1.0-hybrid, gene19925-v1.0-hybrid, gene19926-v1.0-hybrid, gene19929-v1.0-hybrid, gene19941-v1.0-hybrid, gene19950-v1.0-hybrid, gene19953-v1.0-hybrid, gene19963-v1.0-hybrid, gene19964-v1.0-hybrid, gene19965-v1.0-hybrid, gene19972-v1.0-hybrid, gene19989-v1.0-hybrid, gene19994-v1.0-hybrid, gene20000-v1.0-hybrid, gene20005-v1.0-hybrid, gene20012-v1.0-hybrid,
gene20013-v1.0-hybrid, gene20030-v1.0-hybrid, gene20033-v1.0-hybrid, gene20044-v1.0-hybrid, gene20069-v1.0-hybrid, gene20078-v1.0-hybrid, gene20098-v1.0-hybrid, gene20117-v1.0-hybrid, gene20119-v1.0-hybrid, gene20134-v1.0-hybrid, gene20135-v1.0-hybrid, gene20141-v1.0-hybrid, gene20154-v1.0-hybrid, gene20185-v1.0-hybrid, gene20217-v1.0-hybrid, gene20240-v1.0-hybrid, gene20250-v1.0-hybrid, gene20251-v1.0-hybrid, gene20256-v1.0-hybrid, gene20257-v1.0-hybrid, gene20267-v1.0-hybrid, gene20288-v1.0-hybrid, gene20295-v1.0-hybrid, gene20296-v1.0-hybrid, gene20301-v1.0-hybrid,
gene20309-v1.0-hybrid, gene20317-v1.0-hybrid, gene20318-v1.0-hybrid, gene20321-v1.0-hybrid, gene20332-v1.0-hybrid, gene20337-v1.0-hybrid, gene20352-v1.0-hybrid, gene20356-v1.0-hybrid, gene20381-v1.0-hybrid, gene20383-v1.0-hybrid, gene20406-v1.0-hybrid, gene20421-v1.0-hybrid, gene20428-v1.0-hybrid, gene20449-v1.0-hybrid, gene20490-v1.0-hybrid, gene20566-v1.0-hybrid, gene20576-v1.0-hybrid, gene20577-v1.0-hybrid, gene20589-v1.0-hybrid, gene20593-v1.0-hybrid, gene20621-v1.0-hybrid, gene20644-v1.0-hybrid, gene20646-v1.0-hybrid, gene20652-v1.0-hybrid, gene20654-v1.0-hybrid,
gene20681-v1.0-hybrid, gene20682-v1.0-hybrid, gene20709-v1.0-hybrid, gene20738-v1.0-hybrid, gene20741-v1.0-hybrid, gene20759-v1.0-hybrid, gene20761-v1.0-hybrid, gene20762-v1.0-hybrid, gene20790-v1.0-hybrid, gene20792-v1.0-hybrid, gene20793-v1.0-hybrid, gene20855-v1.0-hybrid, gene20856-v1.0-hybrid, gene20873-v1.0-hybrid, gene20925-v1.0-hybrid, gene20954-v1.0-hybrid, gene20974-v1.0-hybrid, gene20987-v1.0-hybrid, gene21001-v1.0-hybrid, gene21003-v1.0-hybrid, gene21005-v1.0-hybrid, gene21006-v1.0-hybrid, gene21012-v1.0-hybrid, gene21018-v1.0-hybrid, gene21043-v1.0-hybrid,
gene21044-v1.0-hybrid, gene21054-v1.0-hybrid, gene21068-v1.0-hybrid, gene21084-v1.0-hybrid, gene21137-v1.0-hybrid, gene21138-v1.0-hybrid, gene21139-v1.0-hybrid, gene21214-v1.0-hybrid, gene21225-v1.0-hybrid, gene21226-v1.0-hybrid, gene21233-v1.0-hybrid, gene21248-v1.0-hybrid, gene21252-v1.0-hybrid, gene21259-v1.0-hybrid, gene21260-v1.0-hybrid, gene21273-v1.0-hybrid, gene21277-v1.0-hybrid, gene21280-v1.0-hybrid, gene21297-v1.0-hybrid, gene21305-v1.0-hybrid, gene21322-v1.0-hybrid, gene21375-v1.0-hybrid, gene21386-v1.0-hybrid, gene21407-v1.0-hybrid, gene21422-v1.0-hybrid,
gene21423-v1.0-hybrid, gene21425-v1.0-hybrid, gene21445-v1.0-hybrid, gene21455-v1.0-hybrid, gene21459-v1.0-hybrid, gene21464-v1.0-hybrid, gene21473-v1.0-hybrid, gene21485-v1.0-hybrid, gene21498-v1.0-hybrid, gene21499-v1.0-hybrid, gene21534-v1.0-hybrid, gene21538-v1.0-hybrid, gene21539-v1.0-hybrid, gene21544-v1.0-hybrid, gene21545-v1.0-hybrid, gene21552-v1.0-hybrid, gene21556-v1.0-hybrid, gene21558-v1.0-hybrid, gene21565-v1.0-hybrid, gene21572-v1.0-hybrid, gene21575-v1.0-hybrid, gene21594-v1.0-hybrid, gene21595-v1.0-hybrid, gene21615-v1.0-hybrid, gene21616-v1.0-hybrid,
gene21632-v1.0-hybrid, gene21634-v1.0-hybrid, gene21647-v1.0-hybrid, gene21697-v1.0-hybrid, gene21727-v1.0-hybrid, gene21732-v1.0-hybrid, gene21740-v1.0-hybrid, gene21748-v1.0-hybrid, gene21760-v1.0-hybrid, gene21761-v1.0-hybrid, gene21803-v1.0-hybrid, gene21818-v1.0-hybrid, gene21819-v1.0-hybrid, gene21833-v1.0-hybrid, gene21874-v1.0-hybrid, gene21895-v1.0-hybrid, gene21924-v1.0-hybrid, gene21930-v1.0-hybrid, gene21932-v1.0-hybrid, gene21933-v1.0-hybrid, gene21942-v1.0-hybrid, gene21949-v1.0-hybrid, gene21950-v1.0-hybrid, gene22011-v1.0-hybrid, gene22014-v1.0-hybrid,
gene22019-v1.0-hybrid, gene22039-v1.0-hybrid, gene22040-v1.0-hybrid, gene22107-v1.0-hybrid, gene22136-v1.0-hybrid, gene22156-v1.0-hybrid, gene22159-v1.0-hybrid, gene22171-v1.0-hybrid, gene22179-v1.0-hybrid, gene22189-v1.0-hybrid, gene22190-v1.0-hybrid, gene22194-v1.0-hybrid, gene22211-v1.0-hybrid, gene22232-v1.0-hybrid, gene22250-v1.0-hybrid, gene22269-v1.0-hybrid, gene22273-v1.0-hybrid, gene22313-v1.0-hybrid, gene22314-v1.0-hybrid, gene22315-v1.0-hybrid, gene22316-v1.0-hybrid, gene22321-v1.0-hybrid, gene22329-v1.0-hybrid, gene22334-v1.0-hybrid, gene22338-v1.0-hybrid,
gene22343-v1.0-hybrid, gene22352-v1.0-hybrid, gene22410-v1.0-hybrid, gene22411-v1.0-hybrid, gene22414-v1.0-hybrid, gene22426-v1.0-hybrid, gene22450-v1.0-hybrid, gene22466-v1.0-hybrid, gene22502-v1.0-hybrid, gene22521-v1.0-hybrid, gene22552-v1.0-hybrid, gene22555-v1.0-hybrid, gene22576-v1.0-hybrid, gene22591-v1.0-hybrid, gene22617-v1.0-hybrid, gene22622-v1.0-hybrid, gene22630-v1.0-hybrid, gene22631-v1.0-hybrid, gene22632-v1.0-hybrid, gene22640-v1.0-hybrid, gene22646-v1.0-hybrid, gene22658-v1.0-hybrid, gene22668-v1.0-hybrid, gene22669-v1.0-hybrid, gene22673-v1.0-hybrid,
gene22681-v1.0-hybrid, gene22685-v1.0-hybrid, gene22720-v1.0-hybrid, gene22737-v1.0-hybrid, gene22744-v1.0-hybrid, gene22747-v1.0-hybrid, gene22775-v1.0-hybrid, gene22781-v1.0-hybrid, gene22784-v1.0-hybrid, gene22785-v1.0-hybrid, gene22786-v1.0-hybrid, gene22791-v1.0-hybrid, gene22805-v1.0-hybrid, gene22819-v1.0-hybrid, gene22828-v1.0-hybrid, gene22838-v1.0-hybrid, gene22850-v1.0-hybrid, gene22889-v1.0-hybrid, gene22897-v1.0-hybrid, gene22915-v1.0-hybrid, gene22917-v1.0-hybrid, gene22921-v1.0-hybrid, gene22940-v1.0-hybrid, gene22947-v1.0-hybrid, gene22949-v1.0-hybrid,
gene22992-v1.0-hybrid, gene22993-v1.0-hybrid, gene22999-v1.0-hybrid, gene23043-v1.0-hybrid, gene23057-v1.0-hybrid, gene23058-v1.0-hybrid, gene23073-v1.0-hybrid, gene23080-v1.0-hybrid, gene23088-v1.0-hybrid, gene23089-v1.0-hybrid, gene23090-v1.0-hybrid, gene23094-v1.0-hybrid, gene23102-v1.0-hybrid, gene23114-v1.0-hybrid, gene23116-v1.0-hybrid, gene23117-v1.0-hybrid, gene23157-v1.0-hybrid, gene23159-v1.0-hybrid, gene23167-v1.0-hybrid, gene23172-v1.0-hybrid, gene23207-v1.0-hybrid, gene23209-v1.0-hybrid, gene23213-v1.0-hybrid, gene23242-v1.0-hybrid, gene23257-v1.0-hybrid,
gene23266-v1.0-hybrid, gene23287-v1.0-hybrid, gene23297-v1.0-hybrid, gene23314-v1.0-hybrid, gene23342-v1.0-hybrid, gene23349-v1.0-hybrid, gene23350-v1.0-hybrid, gene23353-v1.0-hybrid, gene23354-v1.0-hybrid, gene23381-v1.0-hybrid, gene23383-v1.0-hybrid, gene23404-v1.0-hybrid, gene23423-v1.0-hybrid, gene23461-v1.0-hybrid, gene23469-v1.0-hybrid, gene23478-v1.0-hybrid, gene23492-v1.0-hybrid, gene23499-v1.0-hybrid, gene23505-v1.0-hybrid, gene23515-v1.0-hybrid, gene23516-v1.0-hybrid, gene23552-v1.0-hybrid, gene23561-v1.0-hybrid, gene23596-v1.0-hybrid, gene23620-v1.0-hybrid,
gene23633-v1.0-hybrid, gene23639-v1.0-hybrid, gene23656-v1.0-hybrid, gene23671-v1.0-hybrid, gene23681-v1.0-hybrid, gene23688-v1.0-hybrid, gene23715-v1.0-hybrid, gene23742-v1.0-hybrid, gene23745-v1.0-hybrid, gene23749-v1.0-hybrid, gene23759-v1.0-hybrid, gene23760-v1.0-hybrid, gene23780-v1.0-hybrid, gene23781-v1.0-hybrid, gene23797-v1.0-hybrid, gene23808-v1.0-hybrid, gene23810-v1.0-hybrid, gene23821-v1.0-hybrid, gene23842-v1.0-hybrid, gene23847-v1.0-hybrid, gene23856-v1.0-hybrid, gene23869-v1.0-hybrid, gene23886-v1.0-hybrid, gene23915-v1.0-hybrid, gene23946-v1.0-hybrid,
gene23977-v1.0-hybrid, gene23993-v1.0-hybrid, gene24006-v1.0-hybrid, gene24009-v1.0-hybrid, gene24015-v1.0-hybrid, gene24050-v1.0-hybrid, gene24056-v1.0-hybrid, gene24116-v1.0-hybrid, gene24122-v1.0-hybrid, gene24129-v1.0-hybrid, gene24136-v1.0-hybrid, gene24138-v1.0-hybrid, gene24146-v1.0-hybrid, gene24147-v1.0-hybrid, gene24162-v1.0-hybrid, gene24188-v1.0-hybrid, gene24222-v1.0-hybrid, gene24249-v1.0-hybrid, gene24268-v1.0-hybrid, gene24284-v1.0-hybrid, gene24337-v1.0-hybrid, gene24338-v1.0-hybrid, gene24339-v1.0-hybrid, gene24346-v1.0-hybrid, gene24355-v1.0-hybrid,
gene24364-v1.0-hybrid, gene24367-v1.0-hybrid, gene24384-v1.0-hybrid, gene24423-v1.0-hybrid, gene24433-v1.0-hybrid, gene24443-v1.0-hybrid, gene24454-v1.0-hybrid, gene24456-v1.0-hybrid, gene24565-v1.0-hybrid, gene24568-v1.0-hybrid, gene24576-v1.0-hybrid, gene24584-v1.0-hybrid, gene24599-v1.0-hybrid, gene24607-v1.0-hybrid, gene24611-v1.0-hybrid, gene24618-v1.0-hybrid, gene24625-v1.0-hybrid, gene24636-v1.0-hybrid, gene24637-v1.0-hybrid, gene24694-v1.0-hybrid, gene24695-v1.0-hybrid, gene24710-v1.0-hybrid, gene24719-v1.0-hybrid, gene24743-v1.0-hybrid, gene24761-v1.0-hybrid,
gene24784-v1.0-hybrid, gene24794-v1.0-hybrid, gene24797-v1.0-hybrid, gene24803-v1.0-hybrid, gene24823-v1.0-hybrid, gene24842-v1.0-hybrid, gene24857-v1.0-hybrid, gene24859-v1.0-hybrid, gene24871-v1.0-hybrid, gene24889-v1.0-hybrid, gene24893-v1.0-hybrid, gene24911-v1.0-hybrid, gene24932-v1.0-hybrid, gene24935-v1.0-hybrid, gene24951-v1.0-hybrid, gene24976-v1.0-hybrid, gene24982-v1.0-hybrid, gene25004-v1.0-hybrid, gene25008-v1.0-hybrid, gene25024-v1.0-hybrid, gene25026-v1.0-hybrid, gene25027-v1.0-hybrid, gene25040-v1.0-hybrid, gene25043-v1.0-hybrid, gene25055-v1.0-hybrid,
gene25056-v1.0-hybrid, gene25059-v1.0-hybrid, gene25075-v1.0-hybrid, gene25081-v1.0-hybrid, gene25083-v1.0-hybrid, gene25163-v1.0-hybrid, gene25165-v1.0-hybrid, gene25166-v1.0-hybrid, gene25169-v1.0-hybrid, gene25170-v1.0-hybrid, gene25217-v1.0-hybrid, gene25218-v1.0-hybrid, gene25251-v1.0-hybrid, gene25252-v1.0-hybrid, gene25281-v1.0-hybrid, gene25296-v1.0-hybrid, gene25297-v1.0-hybrid, gene25304-v1.0-hybrid, gene25318-v1.0-hybrid, gene25327-v1.0-hybrid, gene25332-v1.0-hybrid, gene25333-v1.0-hybrid, gene25341-v1.0-hybrid, gene25354-v1.0-hybrid, gene25360-v1.0-hybrid,
gene25398-v1.0-hybrid, gene25417-v1.0-hybrid, gene25422-v1.0-hybrid, gene25444-v1.0-hybrid, gene25455-v1.0-hybrid, gene25487-v1.0-hybrid, gene25505-v1.0-hybrid, gene25509-v1.0-hybrid, gene25518-v1.0-hybrid, gene25531-v1.0-hybrid, gene25595-v1.0-hybrid, gene25629-v1.0-hybrid, gene25655-v1.0-hybrid, gene25675-v1.0-hybrid, gene25683-v1.0-hybrid, gene25686-v1.0-hybrid, gene25692-v1.0-hybrid, gene25696-v1.0-hybrid, gene25701-v1.0-hybrid, gene25709-v1.0-hybrid, gene25748-v1.0-hybrid, gene25769-v1.0-hybrid, gene25770-v1.0-hybrid, gene25807-v1.0-hybrid, gene25845-v1.0-hybrid,
gene25874-v1.0-hybrid, gene25909-v1.0-hybrid, gene25912-v1.0-hybrid, gene25916-v1.0-hybrid, gene25936-v1.0-hybrid, gene25962-v1.0-hybrid, gene25965-v1.0-hybrid, gene25966-v1.0-hybrid, gene25995-v1.0-hybrid, gene26016-v1.0-hybrid, gene26020-v1.0-hybrid, gene26027-v1.0-hybrid, gene26030-v1.0-hybrid, gene26058-v1.0-hybrid, gene26074-v1.0-hybrid, gene26092-v1.0-hybrid, gene26110-v1.0-hybrid, gene26122-v1.0-hybrid, gene26150-v1.0-hybrid, gene26159-v1.0-hybrid, gene26175-v1.0-hybrid, gene26176-v1.0-hybrid, gene26207-v1.0-hybrid, gene26231-v1.0-hybrid, gene26232-v1.0-hybrid,
gene26246-v1.0-hybrid, gene26251-v1.0-hybrid, gene26286-v1.0-hybrid, gene26300-v1.0-hybrid, gene26306-v1.0-hybrid, gene26329-v1.0-hybrid, gene26332-v1.0-hybrid, gene26340-v1.0-hybrid, gene26343-v1.0-hybrid, gene26361-v1.0-hybrid, gene26415-v1.0-hybrid, gene26416-v1.0-hybrid, gene26437-v1.0-hybrid, gene26467-v1.0-hybrid, gene26509-v1.0-hybrid, gene26511-v1.0-hybrid, gene26525-v1.0-hybrid, gene26556-v1.0-hybrid, gene26568-v1.0-hybrid, gene26688-v1.0-hybrid, gene26689-v1.0-hybrid, gene26690-v1.0-hybrid, gene26730-v1.0-hybrid, gene26732-v1.0-hybrid, gene26749-v1.0-hybrid,
gene26752-v1.0-hybrid, gene26770-v1.0-hybrid, gene26786-v1.0-hybrid, gene26787-v1.0-hybrid, gene26810-v1.0-hybrid, gene26843-v1.0-hybrid, gene26861-v1.0-hybrid, gene26879-v1.0-hybrid, gene26880-v1.0-hybrid, gene26885-v1.0-hybrid, gene26895-v1.0-hybrid, gene26920-v1.0-hybrid, gene26942-v1.0-hybrid, gene26946-v1.0-hybrid, gene26950-v1.0-hybrid, gene26963-v1.0-hybrid, gene26987-v1.0-hybrid, gene27006-v1.0-hybrid, gene27019-v1.0-hybrid, gene27030-v1.0-hybrid, gene27031-v1.0-hybrid, gene27032-v1.0-hybrid, gene27045-v1.0-hybrid, gene27066-v1.0-hybrid, gene27068-v1.0-hybrid,
gene27073-v1.0-hybrid, gene27078-v1.0-hybrid, gene27081-v1.0-hybrid, gene27084-v1.0-hybrid, gene27096-v1.0-hybrid, gene27097-v1.0-hybrid, gene27101-v1.0-hybrid, gene27107-v1.0-hybrid, gene27136-v1.0-hybrid, gene27177-v1.0-hybrid, gene27208-v1.0-hybrid, gene27209-v1.0-hybrid, gene27210-v1.0-hybrid, gene27212-v1.0-hybrid, gene27228-v1.0-hybrid, gene27243-v1.0-hybrid, gene27244-v1.0-hybrid, gene27309-v1.0-hybrid, gene27354-v1.0-hybrid, gene27363-v1.0-hybrid, gene27406-v1.0-hybrid, gene27417-v1.0-hybrid, gene27437-v1.0-hybrid, gene27443-v1.0-hybrid, gene27450-v1.0-hybrid,
gene27451-v1.0-hybrid, gene27461-v1.0-hybrid, gene27462-v1.0-hybrid, gene27504-v1.0-hybrid, gene27506-v1.0-hybrid, gene27510-v1.0-hybrid, gene27520-v1.0-hybrid, gene27529-v1.0-hybrid, gene27544-v1.0-hybrid, gene27567-v1.0-hybrid, gene27570-v1.0-hybrid, gene27589-v1.0-hybrid, gene27601-v1.0-hybrid, gene27616-v1.0-hybrid, gene27618-v1.0-hybrid, gene27626-v1.0-hybrid, gene27638-v1.0-hybrid, gene27647-v1.0-hybrid, gene27694-v1.0-hybrid, gene27695-v1.0-hybrid, gene27706-v1.0-hybrid, gene27707-v1.0-hybrid, gene27710-v1.0-hybrid, gene27722-v1.0-hybrid, gene27723-v1.0-hybrid,
gene27748-v1.0-hybrid, gene27750-v1.0-hybrid, gene27752-v1.0-hybrid, gene27763-v1.0-hybrid, gene27779-v1.0-hybrid, gene27792-v1.0-hybrid, gene27805-v1.0-hybrid, gene27818-v1.0-hybrid, gene27819-v1.0-hybrid, gene27835-v1.0-hybrid, gene27838-v1.0-hybrid, gene27857-v1.0-hybrid, gene27860-v1.0-hybrid, gene27872-v1.0-hybrid, gene27882-v1.0-hybrid, gene27884-v1.0-hybrid, gene27908-v1.0-hybrid, gene27922-v1.0-hybrid, gene27925-v1.0-hybrid, gene27940-v1.0-hybrid, gene27941-v1.0-hybrid, gene27991-v1.0-hybrid, gene27992-v1.0-hybrid, gene28053-v1.0-hybrid, gene28059-v1.0-hybrid,
gene28073-v1.0-hybrid, gene28091-v1.0-hybrid, gene28102-v1.0-hybrid, gene28142-v1.0-hybrid, gene28157-v1.0-hybrid, gene28161-v1.0-hybrid, gene28171-v1.0-hybrid, gene28172-v1.0-hybrid, gene28192-v1.0-hybrid, gene28207-v1.0-hybrid, gene28220-v1.0-hybrid, gene28227-v1.0-hybrid, gene28228-v1.0-hybrid, gene28232-v1.0-hybrid, gene28246-v1.0-hybrid, gene28259-v1.0-hybrid, gene28260-v1.0-hybrid, gene28271-v1.0-hybrid, gene28285-v1.0-hybrid, gene28295-v1.0-hybrid, gene28296-v1.0-hybrid, gene28297-v1.0-hybrid, gene28298-v1.0-hybrid, gene28304-v1.0-hybrid, gene28306-v1.0-hybrid,
gene28312-v1.0-hybrid, gene28317-v1.0-hybrid, gene28336-v1.0-hybrid, gene28358-v1.0-hybrid, gene28372-v1.0-hybrid, gene28373-v1.0-hybrid, gene28394-v1.0-hybrid, gene28406-v1.0-hybrid, gene28420-v1.0-hybrid, gene28516-v1.0-hybrid, gene28524-v1.0-hybrid, gene28532-v1.0-hybrid, gene28567-v1.0-hybrid, gene28575-v1.0-hybrid, gene28603-v1.0-hybrid, gene28604-v1.0-hybrid, gene28605-v1.0-hybrid, gene28637-v1.0-hybrid, gene28638-v1.0-hybrid, gene28643-v1.0-hybrid, gene28647-v1.0-hybrid, gene28652-v1.0-hybrid, gene28660-v1.0-hybrid, gene28661-v1.0-hybrid, gene28697-v1.0-hybrid,
gene28703-v1.0-hybrid, gene28705-v1.0-hybrid, gene28710-v1.0-hybrid, gene28712-v1.0-hybrid, gene28716-v1.0-hybrid, gene28735-v1.0-hybrid, gene28739-v1.0-hybrid, gene28749-v1.0-hybrid, gene28752-v1.0-hybrid, gene28773-v1.0-hybrid, gene28829-v1.0-hybrid, gene28834-v1.0-hybrid, gene28894-v1.0-hybrid, gene28907-v1.0-hybrid, gene28929-v1.0-hybrid, gene28957-v1.0-hybrid, gene28974-v1.0-hybrid, gene28979-v1.0-hybrid, gene28982-v1.0-hybrid, gene28997-v1.0-hybrid, gene29005-v1.0-hybrid, gene29007-v1.0-hybrid, gene29020-v1.0-hybrid, gene29066-v1.0-hybrid, gene29077-v1.0-hybrid,
gene29094-v1.0-hybrid, gene29133-v1.0-hybrid, gene29146-v1.0-hybrid, gene29166-v1.0-hybrid, gene29209-v1.0-hybrid, gene29224-v1.0-hybrid, gene29229-v1.0-hybrid, gene29231-v1.0-hybrid, gene29234-v1.0-hybrid, gene29259-v1.0-hybrid, gene29260-v1.0-hybrid, gene29323-v1.0-hybrid, gene29327-v1.0-hybrid, gene29331-v1.0-hybrid, gene29339-v1.0-hybrid, gene29345-v1.0-hybrid, gene29356-v1.0-hybrid, gene29359-v1.0-hybrid, gene29369-v1.0-hybrid, gene29387-v1.0-hybrid, gene29392-v1.0-hybrid, gene29394-v1.0-hybrid, gene29397-v1.0-hybrid, gene29398-v1.0-hybrid, gene29422-v1.0-hybrid,
gene29435-v1.0-hybrid, gene29450-v1.0-hybrid, gene29485-v1.0-hybrid, gene29489-v1.0-hybrid, gene29504-v1.0-hybrid, gene29505-v1.0-hybrid, gene29513-v1.0-hybrid, gene29524-v1.0-hybrid, gene29526-v1.0-hybrid, gene29571-v1.0-hybrid, gene29572-v1.0-hybrid, gene29577-v1.0-hybrid, gene29631-v1.0-hybrid, gene29638-v1.0-hybrid, gene29654-v1.0-hybrid, gene29666-v1.0-hybrid, gene29704-v1.0-hybrid, gene29721-v1.0-hybrid, gene29763-v1.0-hybrid, gene29764-v1.0-hybrid, gene29765-v1.0-hybrid, gene29766-v1.0-hybrid, gene29801-v1.0-hybrid, gene29806-v1.0-hybrid, gene29816-v1.0-hybrid,
gene29817-v1.0-hybrid, gene29867-v1.0-hybrid, gene29875-v1.0-hybrid, gene29897-v1.0-hybrid, gene29916-v1.0-hybrid, gene29918-v1.0-hybrid, gene29948-v1.0-hybrid, gene29954-v1.0-hybrid, gene29971-v1.0-hybrid, gene29974-v1.0-hybrid, gene29981-v1.0-hybrid, gene29992-v1.0-hybrid, gene30007-v1.0-hybrid, gene30021-v1.0-hybrid, gene30023-v1.0-hybrid, gene30045-v1.0-hybrid, gene30062-v1.0-hybrid, gene30082-v1.0-hybrid, gene30095-v1.0-hybrid, gene30107-v1.0-hybrid, gene30120-v1.0-hybrid, gene30132-v1.0-hybrid, gene30145-v1.0-hybrid, gene30150-v1.0-hybrid, gene30183-v1.0-hybrid,
gene30191-v1.0-hybrid, gene30192-v1.0-hybrid, gene30207-v1.0-hybrid, gene30236-v1.0-hybrid, gene30244-v1.0-hybrid, gene30259-v1.0-hybrid, gene30261-v1.0-hybrid, gene30264-v1.0-hybrid, gene30277-v1.0-hybrid, gene30279-v1.0-hybrid, gene30283-v1.0-hybrid, gene30285-v1.0-hybrid, gene30287-v1.0-hybrid, gene30290-v1.0-hybrid, gene30312-v1.0-hybrid, gene30314-v1.0-hybrid, gene30318-v1.0-hybrid, gene30333-v1.0-hybrid, gene30337-v1.0-hybrid, gene30339-v1.0-hybrid, gene30347-v1.0-hybrid, gene30384-v1.0-hybrid, gene30398-v1.0-hybrid, gene30399-v1.0-hybrid, gene30408-v1.0-hybrid,
gene30428-v1.0-hybrid, gene30463-v1.0-hybrid, gene30464-v1.0-hybrid, gene30467-v1.0-hybrid, gene30494-v1.0-hybrid, gene30503-v1.0-hybrid, gene30504-v1.0-hybrid, gene30508-v1.0-hybrid, gene30543-v1.0-hybrid, gene30556-v1.0-hybrid, gene30568-v1.0-hybrid, gene30575-v1.0-hybrid, gene30586-v1.0-hybrid, gene30611-v1.0-hybrid, gene30616-v1.0-hybrid, gene30621-v1.0-hybrid, gene30622-v1.0-hybrid, gene30645-v1.0-hybrid, gene30694-v1.0-hybrid, gene30706-v1.0-hybrid, gene30709-v1.0-hybrid, gene30711-v1.0-hybrid, gene30733-v1.0-hybrid, gene30759-v1.0-hybrid, gene30771-v1.0-hybrid,
gene30813-v1.0-hybrid, gene30828-v1.0-hybrid, gene30831-v1.0-hybrid, gene30832-v1.0-hybrid, gene30849-v1.0-hybrid, gene30852-v1.0-hybrid, gene30858-v1.0-hybrid, gene30870-v1.0-hybrid, gene30877-v1.0-hybrid, gene30889-v1.0-hybrid, gene30948-v1.0-hybrid, gene30958-v1.0-hybrid, gene30976-v1.0-hybrid, gene31002-v1.0-hybrid, gene31006-v1.0-hybrid, gene31018-v1.0-hybrid, gene31025-v1.0-hybrid, gene31026-v1.0-hybrid, gene31036-v1.0-hybrid, gene31038-v1.0-hybrid, gene31058-v1.0-hybrid, gene31064-v1.0-hybrid, gene31073-v1.0-hybrid, gene31074-v1.0-hybrid, gene31088-v1.0-hybrid,
gene31091-v1.0-hybrid, gene31106-v1.0-hybrid, gene31109-v1.0-hybrid, gene31112-v1.0-hybrid, gene31126-v1.0-hybrid, gene31128-v1.0-hybrid, gene31141-v1.0-hybrid, gene31156-v1.0-hybrid, gene31158-v1.0-hybrid, gene31163-v1.0-hybrid, gene31167-v1.0-hybrid, gene31187-v1.0-hybrid, gene31196-v1.0-hybrid, gene31224-v1.0-hybrid, gene31243-v1.0-hybrid, gene31255-v1.0-hybrid, gene31259-v1.0-hybrid, gene31261-v1.0-hybrid, gene31262-v1.0-hybrid, gene31277-v1.0-hybrid, gene31282-v1.0-hybrid, gene31294-v1.0-hybrid, gene31317-v1.0-hybrid, gene31327-v1.0-hybrid, gene31329-v1.0-hybrid,
gene31339-v1.0-hybrid, gene31340-v1.0-hybrid, gene31411-v1.0-hybrid, gene31416-v1.0-hybrid, gene31417-v1.0-hybrid, gene31425-v1.0-hybrid, gene31436-v1.0-hybrid, gene31445-v1.0-hybrid, gene31448-v1.0-hybrid, gene31510-v1.0-hybrid, gene31512-v1.0-hybrid, gene31539-v1.0-hybrid, gene31553-v1.0-hybrid, gene31564-v1.0-hybrid, gene31583-v1.0-hybrid, gene31599-v1.0-hybrid, gene31634-v1.0-hybrid, gene31635-v1.0-hybrid, gene31645-v1.0-hybrid, gene31671-v1.0-hybrid, gene31672-v1.0-hybrid, gene31682-v1.0-hybrid, gene31691-v1.0-hybrid, gene31703-v1.0-hybrid, gene31709-v1.0-hybrid,
gene31711-v1.0-hybrid, gene31714-v1.0-hybrid, gene31715-v1.0-hybrid, gene31716-v1.0-hybrid, gene31718-v1.0-hybrid, gene31721-v1.0-hybrid, gene31733-v1.0-hybrid, gene31749-v1.0-hybrid, gene31751-v1.0-hybrid, gene31753-v1.0-hybrid, gene31754-v1.0-hybrid, gene31760-v1.0-hybrid, gene31774-v1.0-hybrid, gene31781-v1.0-hybrid, gene31794-v1.0-hybrid, gene31796-v1.0-hybrid, gene31807-v1.0-hybrid, gene31817-v1.0-hybrid, gene31820-v1.0-hybrid, gene31857-v1.0-hybrid, gene31860-v1.0-hybrid, gene31870-v1.0-hybrid, gene31872-v1.0-hybrid, gene31874-v1.0-hybrid, gene31882-v1.0-hybrid,
gene31883-v1.0-hybrid, gene31885-v1.0-hybrid, gene31896-v1.0-hybrid, gene31914-v1.0-hybrid, gene31943-v1.0-hybrid, gene31956-v1.0-hybrid, gene31971-v1.0-hybrid, gene31974-v1.0-hybrid, gene31978-v1.0-hybrid, gene31984-v1.0-hybrid, gene32041-v1.0-hybrid, gene32046-v1.0-hybrid, gene32053-v1.0-hybrid, gene32058-v1.0-hybrid, gene32072-v1.0-hybrid, gene32080-v1.0-hybrid, gene32081-v1.0-hybrid, gene32095-v1.0-hybrid, gene32096-v1.0-hybrid, gene32113-v1.0-hybrid, gene32118-v1.0-hybrid, gene32129-v1.0-hybrid, gene32152-v1.0-hybrid, gene32153-v1.0-hybrid, gene32154-v1.0-hybrid,
gene32159-v1.0-hybrid, gene32172-v1.0-hybrid, gene32202-v1.0-hybrid, gene32253-v1.0-hybrid, gene32255-v1.0-hybrid, gene32265-v1.0-hybrid, gene32294-v1.0-hybrid, gene32305-v1.0-hybrid, gene32341-v1.0-hybrid, gene32342-v1.0-hybrid, gene32356-v1.0-hybrid, gene32404-v1.0-hybrid, gene32434-v1.0-hybrid, gene32455-v1.0-hybrid, gene32457-v1.0-hybrid, gene32463-v1.0-hybrid, gene32472-v1.0-hybrid, gene32496-v1.0-hybrid, gene32497-v1.0-hybrid, gene32498-v1.0-hybrid, gene32516-v1.0-hybrid, gene32522-v1.0-hybrid, gene32539-v1.0-hybrid, gene32540-v1.0-hybrid, gene32547-v1.0-hybrid,
gene32587-v1.0-hybrid, gene32601-v1.0-hybrid, gene32613-v1.0-hybrid, gene32614-v1.0-hybrid, gene32628-v1.0-hybrid, gene32639-v1.0-hybrid, gene32641-v1.0-hybrid, gene32642-v1.0-hybrid, gene32653-v1.0-hybrid, gene32661-v1.0-hybrid, gene32672-v1.0-hybrid, gene32675-v1.0-hybrid, gene32692-v1.0-hybrid, gene32693-v1.0-hybrid, gene33407-v1.0-hybrid, gene33881-v1.0-hybrid, gene33886-v1.0-hybrid, gene33887-v1.0-hybrid, gene33912-v1.0-hybrid, gene33924-v1.0-hybrid, gene33936-v1.0-hybrid, gene33941-v1.0-hybrid, gene33942-v1.0-hybrid, gene34032-v1.0-hybrid, gene34033-v1.0-hybrid,
gene34074-v1.0-hybrid, gene34136-v1.0-hybrid, gene34156-v1.0-hybrid, gene34160-v1.0-hybrid, gene34184-v1.0-hybrid, gene34205-v1.0-hybrid, gene34206-v1.0-hybrid, gene34234-v1.0-hybrid, gene34236-v1.0-hybrid, gene34256-v1.0-hybrid, gene34260-v1.0-hybrid, gene34295-v1.0-hybrid, gene34309-v1.0-hybrid, gene34312-v1.0-hybrid, gene34345-v1.0-hybrid, gene34346-v1.0-hybrid, gene34350-v1.0-hybrid, gene34391-v1.0-hybrid, gene34410-v1.0-hybrid, gene34415-v1.0-hybrid, gene34434-v1.0-hybrid, gene34436-v1.0-hybrid, gene34460-v1.0-hybrid, gene34475-v1.0-hybrid, gene34481-v1.0-hybrid,
gene34486-v1.0-hybrid, gene34564-v1.0-hybrid, gene34573-v1.0-hybrid, gene34574-v1.0-hybrid, gene34575-v1.0-hybrid, gene34583-v1.0-hybrid, gene34591-v1.0-hybrid, gene34595-v1.0-hybrid, gene34602-v1.0-hybrid, gene34626-v1.0-hybrid, gene34630-v1.0-hybrid, gene34631-v1.0-hybrid, gene34672-v1.0-hybrid, gene34690-v1.0-hybrid, gene34693-v1.0-hybrid, gene34703-v1.0-hybrid, gene34732-v1.0-hybrid, gene34741-v1.0-hybrid, gene34742-v1.0-hybrid, gene34744-v1.0-hybrid, gene34745-v1.0-hybrid, gene34753-v1.0-hybrid, gene34775-v1.0-hybrid, gene34778-v1.0-hybrid, gene34788-v1.0-hybrid,
gene34799-v1.0-hybrid, gene34808-v1.0-hybrid, gene34809-v1.0-hybrid, gene34814-v1.0-hybrid, gene34842-v1.0-hybrid, gene34858-v1.0-hybrid, gene34860-v1.0-hybrid, gene34861-v1.0-hybrid, gene34862-v1.0-hybrid, gene34872-v1.0-hybrid, gene34889-v1.0-hybrid, gene34898-v1.0-hybrid, gene34910-v1.0-hybrid, gene34912-v1.0-hybrid, gene34937-v1.0-hybrid, gene34972-v1.0-hybrid, gene34981-v1.0-hybrid, gene34987-v1.0-hybrid, gene34992-v1.0-hybrid, gene35024-v1.0-hybrid, gene35060-v1.0-hybrid, gene35093-v1.0-hybrid, gene35095-v1.0-hybrid, gene35114-v1.0-hybrid, gene35125-v1.0-hybrid,
gene35133-v1.0-hybrid, gene35135-v1.0-hybrid, gene35140-v1.0-hybrid, gene35143-v1.0-hybrid, gene35167-v1.0-hybrid, gene35189-v1.0-hybrid, gene35198-v1.0-hybrid, gene35227-v1.0-hybrid
